EMBL GEMs Eubacterium aggregans SR12: Energy Metabolism
Organism: Eubacterium aggregans SR12
8 reactions and 15 genes.
The model file names no subsystems; reactions are grouped by the subsystem or pathway that their identifiers have in BiGG, VMH, KEGG or MetaCyc, so a group may be only a fragment of its pathway.

1. Quinon:iron(III) oxidoreductase
   2 Fe3+ [extracellular space] + Ubiquinol [cytosol] -> 2 Fe2+ [extracellular space] + 2 H+ [extracellular space] + Ubiquinone [cytosol]

2. NADH dehydrogenase
   3 H+ [cytosol] + Nicotinamide adenine dinucleotide - reduced [cytosol] + Ubiquinone [cytosol] -> Nicotinamide adenine dinucleotide [cytosol] + 2 H+ [extracellular space] + Ubiquinol [cytosol]
   Genes: WP_090246334.1 or WP_090305982.1 or WP_090305985.1

3. Succinate dehydrogenase cytochrome b
   Flavin adenine dinucleotide reduced + Ubiquinone -> Flavin adenine dinucleotide oxidized + Ubiquinol  (cytosol)
   Genes: WP_090308377.1

4. Ferredoxin NADH linked hydrogenase
   3 H+ + Nicotinamide adenine dinucleotide - reduced + Ferredoxin (reduced form 4:2) -> 2 H2 + Nicotinamide adenine dinucleotide + Ferredoxin (oxidized form 4:2)  (cytosol)
   Genes: (WP_090246334.1 and WP_090305982.1 and WP_090305985.1) or (WP_090305469.1 and WP_090307317.1 and WP_090307319.1 and WP_090307327.1 and WP_090307366.1)

5. Ferredoxin NADPH linked hydrogenase
   2 H2 + Nicotinamide adenine dinucleotide phosphate + Ferredoxin (oxidized form 4:2) <-> 3 H+ + Nicotinamide adenine dinucleotide phosphate - reduced + Ferredoxin (reduced form 4:2)  (cytosol)
   Genes: (WP_090246334.1 and WP_090305982.1 and WP_090305985.1) or (WP_090305469.1 and WP_090307317.1 and WP_090307319.1 and WP_090307327.1 and WP_090307366.1)

6. NAD:FAD oxidoreductase
   Flavin adenine dinucleotide reduced + 2 Nicotinamide adenine dinucleotide + Ferredoxin (reduced form 4:2) <-> Flavin adenine dinucleotide oxidized + 2 Nicotinamide adenine dinucleotide - reduced + Ferredoxin (oxidized form 4:2)  (cytosol)
   Genes: WP_090306418.1 and WP_090306703.1

7. Rubredoxin oxidoreductase
   Nicotinamide adenine dinucleotide - reduced + 2 Rubredoxin oxidized -> H+ + Nicotinamide adenine dinucleotide + 2 Rubredoxin reduced  (cytosol)
   Genes: (WP_090242402.1 and WP_090306543.1) or (WP_090305888.1 and WP_090306543.1)

8. Rubredoxin oxygen reductase
   4 H+ + O2 + 4 Rubredoxin reduced -> 2 H2O + 4 Rubredoxin oxidized  (cytosol)
   Genes: (WP_090242402.1 and WP_090307462.1) or (WP_090305888.1 and WP_090307462.1)